MapMan bin: External stimuli response > toxic compounds > arsenic
Species: Carpinus fangiana
Database: MapMan bin assignment (PLAZA 5.0)
Identifier: 26.7.2
Parent bin: External stimuli response > toxic compounds
Child terms with annotated genes: External stimuli response > toxic compounds > arsenic > arsenate reductase (ACR2) (1); External stimuli response > toxic compounds > arsenic > arsenate reductase (HAC) (2); External stimuli response > toxic compounds > arsenic > glutathione-mediated detoxification (3); External stimuli response > toxic compounds > arsenic > vacuolar sequestration (2)

External stimuli response > toxic compounds > arsenic > arsenate reductase (ACR2) (1):
Cfa017635

External stimuli response > toxic compounds > arsenic > arsenate reductase (HAC) (2):
- Cfa006986
- Cfa007039

External stimuli response > toxic compounds > arsenic > glutathione-mediated detoxification (3):
Cfa001568 Cfa002453 Cfa002455

External stimuli response > toxic compounds > arsenic > vacuolar sequestration (2):
- Cfa000851
- Cfa024670
